[NiFe] hydrogenase maturation in Halomonas urmiana

Class: Protein modification. Proteins placed by automatic annotation (unreviewed entries).

Member. Genes: hypF (FEI13_09565, A0A5R8MGY0)
  C-terminal L-cysteinyl-[HypE protein] + carbamoyl phosphate + ATP + H2O = C-terminal S-carboxamide-L-cysteinyl-[HypE protein] + AMP + phosphate + diphosphate + H(+) [RHEA:55636]
